Lipopolysaccharide biosynthesis in unclassified Ruminococcaceae (metagenomic species pangenome msp_0624)
Subsystem of Gut microbiome atlas model msp_0624, a genome-scale metabolic model of unclassified Ruminococcaceae (metagenomic species pangenome msp_0624). It holds 3 reactions.
The model file names no subsystems; reactions are grouped by the subsystem or pathway that their identifiers have in BiGG, VMH, KEGG or MetaCyc, so a group may be only a fragment of its pathway.

- H2O + Phosphoenolpyruvate + D-Arabinose5-phosphate → Phosphate + H+ + 3-Deoxy-D-manno-octulosonate8-phosphate in the cytosol. 2-Dehydro-3-deoxy-D-octonate-8-phosphate (EC 2.5.1.55, 4.1.2.16), no gene assigned.
- H2O + 3-Deoxy-D-manno-octulosonate8-phosphate → Phosphate + H+ + KDO in the cytosol. 3-Deoxy-D-manno-octulosonate-8-phosphate 8-phosphohydrolase (EC 3.1.3.45), no gene assigned.
- Sedoheptulose7-phosphate ⇌ D-Glycero-D-manno-heptose7-phosphate in the cytosol. sedoheptulose 7-phosphate isomerase (EC 5.-.-.-), no gene assigned.